2315333.3 (emmamglass/ProbioticsAndWomensHealth): Citrate cycle (TCA cycle)
Organism: Helicobacter labetoulli
9 reactions and 15 genes.
The model file names no subsystems; reactions are grouped by the subsystem or pathway that their identifiers have in BiGG, VMH, KEGG or MetaCyc, so a group may be only a fragment of its pathway.
Gene identifiers with a prefix, such as hcb:HCBAA847_2106, appear to be sequence matches in KEGG and can belong to other species.

reaction | equation | compartment | EC | gene rule | PMID
rxn30643_c: Complex_II | Q + Succinate <-> QH2 + Fumarate | cytosol | 1.3.5.1 | hcb:HCBAA847_2106 or hcb:HCBAA847_0999 or hcp:HCN_1824 or hcp:HCN_1822 or nis:NIS_0689 | -
rxn33856_c: Fumarate Hydratase | L-Malate <-> H2O + Fumarate | cytosol | 4.2.1.2 | hcp:HCN_1104 or hcp:HCN_1103 | -
rxn28116_c: Pyruvic Carboxylase | ATP + Pyruvate + H2CO3 -> ADP + Phosphate + Oxaloacetate + H+ | cytosol | 6.4.1.1 | hcp:HCN_0952 or hcp:HCN_1089 | -
rxn34204_c: Citrate Synthase | Acetyl-CoA + Oxaloacetate + H2O -> Citrate + CoA + H+ | cytosol | 2.3.3.1, 2.3.3.16, 2.3.3.3 | hau:Haur_2031 or tav:G4V39_07690 or hcp:HCN_0459 | -
rxn33231_c: Aconitate Hydratase | Citrate <-> H2O + cis-Aconitate | cytosol | 4.2.1.3, 4.2.1.4 | hcp:HCN_0892 | -
rxn34304_c: Aconitate Hydratase, Cytoplasmic, Putative / Citrate Hydro-Lyase/Aconitase, Putative | cis-Aconitate + H2O <-> Isocitrate | cytosol | 4.2.1.3 | hcp:HCN_0892 | -
rxn32171_c: Isocitrate:Nadp+ Oxidoreductase | Isocitrate + NADP <-> NADPH + H+ + Oxalosuccinate | cytosol | 1.1.1.42 | hcb:HCBAA847_2314 | -
rxn25051_c: IDH (ambiguous) | Oxalosuccinate + H+ -> CO2 + 2-Oxoglutarate | cytosol | 1.1.1.42, 4.1.1.- | hcb:HCBAA847_2314 | -
rxn34245_c: Malate Dehydrogenase (Nad) | L-Malate + NAD <-> NADH + Oxaloacetate + H+ | cytosol | 1.1.1.299, 1.1.1.37 | hcp:HCN_1584 | -

Genes: hau:Haur_2031, tav:G4V39_07690, hcp:HCN_0459, hcb:HCBAA847_2106, hcb:HCBAA847_0999, hcp:HCN_1824, hcp:HCN_1822, nis:NIS_0689, hcp:HCN_0952, hcp:HCN_1089, hcp:HCN_1584, hcb:HCBAA847_2314, hcp:HCN_1104, hcp:HCN_1103, hcp:HCN_0892